Organism: Phytophthora ramorum. Proteins placed by automatic annotation (unreviewed entries).

Member: 3-hydroxyisobutyrate dehydrogenase (EC 1.1.1.31). Genes: Phyra94896 (H3HC79)
  3-hydroxy-2-methylpropanoate + NAD(+) = 2-methyl-3-oxopropanoate + NADH + H(+) [RHEA:17681]

Pathway: L-valine degradation (amino-acid degradation) in Phytophthora ramorum.
